Organism: candidate division MSBL1 archaeon SCGC-AAA259B11. Proteins placed by automatic annotation (unreviewed entries).

Sub-pathway: FMN from riboflavin (CTP route)
Step 1 of 1: CTP-dependent riboflavin kinase (EC 2.7.1.161). Genes: AKJ61_03900 (A0A133U442)
  riboflavin + CTP = CDP + FMN + H(+) [RHEA:25021]

Pathway: FMN biosynthesis (cofactor biosynthesis) in candidate division MSBL1 archaeon SCGC-AAA259B11.
